Organism: Aquimixticola soesokkakensis. Proteins placed by automatic annotation (unreviewed entries).

Sub-pathway: (S)-allantoin from urate
Step 3 of 3: 2-oxo-4-hydroxy-4-carboxy-5-ureidoimidazoline decarboxylase (EC 4.1.1.97). Genes: uao_2 (AQS8620_00868, A0A1Y5RXP3)
  5-hydroxy-2-oxo-4-ureido-2,5-dihydro-1H-imidazole-5-carboxylate + H(+) = (S)-allantoin + CO2 [RHEA:26301]

Not placed at a step:
Other members. Genes: uao_1 (AQS8620_00458, A0A1Y5RLK4)

Pathway: urate degradation (purine metabolism) in Aquimixticola soesokkakensis.
